A KEGG organism pathway
Organism: Veillonella rogosae (Prokaryotes > Bacteria > other Bacillota > Veillonella)
Derived from the reference map by orthology, which does not show that the pathway is active here.

## Reaction sequence 1
(1) Acetyl-CoA <=> Acetyl phosphate. Acetyl-CoA + Orthophosphate <=> CoA + Acetyl phosphate (R00230, EC 2.3.1.8). Catalysed by phosphate acetyltransferase: pta (OKW85_09395).
(2) Acetyl phosphate <=> Acetate. ATP + Acetate <=> ADP + Acetyl phosphate (R00315, EC 2.7.2.1). Catalysed by acetate kinase: OKW85_03170.

## Reaction sequence 2 (genes listed for only part of it)
(1) CO2 => CO. CO + H2O + 2 Oxidized ferredoxin <=> CO2 + 2 Reduced ferredoxin + 2 H+ (R07157, EC 1.2.7.4). Catalysed by anaerobic carbon-monoxide dehydrogenase catalytic subunit: cooS (OKW85_01120).
(2) From the substrate of step 1: CO2 => Formate. Reaction R00134 or R12754. No gene is listed for this step.
(3) Formate + Tetrahydrofolate => 10-Formyltetrahydrofolate. Tetrahydrofolate + Formate + ATP <=> ADP + Orthophosphate + 10-Formyltetrahydrofolate (R00943, EC 6.3.4.3). Catalysed by formate--tetrahydrofolate ligase: OKW85_02860.
(4) 10-Formyltetrahydrofolate => 5,10-Methenyltetrahydrofolate. 5,10-Methenyltetrahydrofolate + H2O <=> 10-Formyltetrahydrofolate + H+ (R01655, EC 3.5.4.9). Catalysed by methylenetetrahydrofolate dehydrogenase (NADP+) / methenyltetrahydrofolate cyclohydrolase: OKW85_07930; methenyltetrahydrofolate cyclohydrolase: OKW85_02865.
(5) 5,10-Methenyltetrahydrofolate => 5,10-Methylenetetrahydrofolate. 5,10-Methylenetetrahydrofolate + NADP+ <=> 5,10-Methenyltetrahydrofolate + NADPH (R01220, EC 1.5.1.5). Catalysed by methylenetetrahydrofolate dehydrogenase (NADP+) / methenyltetrahydrofolate cyclohydrolase: OKW85_07930.
(6) 5,10-Methylenetetrahydrofolate => 5-Methyltetrahydrofolate. 5-Methyltetrahydrofolate + NAD+ <=> 5,10-Methylenetetrahydrofolate + NADH + H+ (R07168, EC 1.5.1.54). Catalysed by methylenetetrahydrofolate reductase (NADH): OKW85_10055.
(7) CO + 5-Methyltetrahydrofolate => Tetrahydrofolate + Acetyl-CoA. Reaction R02289 then R08433 or R10243. No gene is listed for this step.

## Further reactions
- (S)-Methylmalonyl-CoA => (R)-Methylmalonyl-CoA. (R)-Methylmalonyl-CoA <=> (S)-Methylmalonyl-CoA (R02765, EC 5.1.99.1). Catalysed by methylmalonyl-CoA/ethylmalonyl-CoA epimerase: mce (OKW85_03085).
- (R)-Methylmalonyl-CoA <=> Succinyl-CoA (R00833, EC 5.4.99.2). Catalysed by methylmalonyl-CoA mutase: scpA (OKW85_09630), OKW85_09635; methylmalonyl-CoA mutase, N-terminal domain: OKW85_03070; methylmalonyl-CoA mutase, C-terminal domain: OKW85_03075.
- Succinate <=> Fumarate. Quinone + Succinate <=> Hydroquinone + Fumarate (R02164, EC 1.3.5.1). Catalysed by succinate dehydrogenase iron-sulfur subunit: OKW85_09345; succinate dehydrogenase cytochrome b subunit: OKW85_09340.
- Fumarate <=> (S)-Malate. (S)-Malate <=> Fumarate + H2O (R01082, EC 4.2.1.2). Catalysed by fumarate hydratase subunit alpha: OKW85_07980; fumarate hydratase subunit beta: OKW85_07975; fumarate hydratase, class II: OKW85_08840.
- Acetoacetyl-CoA => Acetyl-CoA. 2 Acetyl-CoA <=> CoA + Acetoacetyl-CoA (R00238, EC 2.3.1.9). Catalysed by acetyl-CoA C-acetyltransferase: OKW85_06220.
- Acetyl-CoA => Pyruvate. 2 Reduced ferredoxin + Acetyl-CoA + CO2 + 2 H+ <=> 2 Oxidized ferredoxin + Pyruvate + CoA (R01196, EC 1.2.7.1, 1.2.7.11). Catalysed by 2-oxoglutarate/2-oxoacid ferredoxin oxidoreductase subunit alpha: OKW85_07615; 2-oxoglutarate/2-oxoacid ferredoxin oxidoreductase subunit beta: OKW85_07610; pyruvate-ferredoxin/flavodoxin oxidoreductase: nifJ (OKW85_07280).
- Acetyl-CoA => Pyruvate. Pyruvate + CoA + Oxidized flavodoxin <=> Acetyl-CoA + CO2 + Reduced flavodoxin (R10866, EC 1.2.8.1). Catalysed by pyruvate-ferredoxin/flavodoxin oxidoreductase: nifJ.
- Pyruvate => Phosphoenolpyruvate. ATP + Pyruvate + H2O <=> AMP + Phosphoenolpyruvate + Orthophosphate (R00199, EC 2.7.9.2). Catalysed by pyruvate, water dikinase: ppsA (OKW85_04155).
- Pyruvate => Oxaloacetate. ATP + Pyruvate + HCO3- <=> ADP + Orthophosphate + Oxaloacetate (R00344, EC 6.4.1.1). Catalysed by pyruvate carboxylase: OKW85_05730.
- Succinyl-CoA => 2-Oxoglutarate. 2 Reduced ferredoxin + Succinyl-CoA + CO2 + 2 H+ <=> 2 Oxidized ferredoxin + 2-Oxoglutarate + CoA (R01197, EC 1.2.7.11, 1.2.7.3). Catalysed by 2-oxoglutarate/2-oxoacid ferredoxin oxidoreductase subunit alpha: OKW85_07615; 2-oxoglutarate/2-oxoacid ferredoxin oxidoreductase subunit beta: OKW85_07610.
- Isocitrate => cis-Aconitate. Isocitrate <=> cis-Aconitate + H2O (R01900, EC 4.2.1.3). Catalysed by aconitate hydratase: OKW85_00870.
- cis-Aconitate => Citrate. Citrate <=> cis-Aconitate + H2O (R01325, EC 4.2.1.3). Catalysed by aconitate hydratase: OKW85_00870.

This pathway is Carbon fixation pathways in prokaryotes - Veillonella rogosae.
KEGG pathway vrg00720
Class: Metabolism > Energy metabolism

## Modules complete in this genome
- Phosphate acetyltransferase-acetate kinase pathway, acetyl-CoA => acetate (M00579)
